A KEGG organism pathway
Organism: Rhizobium bangladeshense (Prokaryotes > Bacteria > Alphaproteobacteria > Rhizobium)
Genes are placed on KEGG's reference pathway by orthology. The organism may not use every step.
Only part of this genome's gene assignments is listed here.

[Interactions and regulation (reference wiring, genes placed by orthology)]
Orthophosphate is linked to phoR (relation type not given).
phoR activates phoB by phosphorylation.
Potassium cation is linked to J2J98_15165 [envZ] (relation type not given).
Potassium cation activates J2J98_25060 [kdpD].
Nitrogen is linked to J2J98_10075 [glnL] and J2J98_10090 [ntrY] (relation type not given).
J2J98_10075 [glnL] activates ntrC by phosphorylation.
ntrC induces expression of glnA group (glnA, glnT, J2J98_03525 [glnA], J2J98_06580 [glnA], J2J98_14575 [glnA], J2J98_15630 [glnA]).
Succinate/(S)-Malate/L-Aspartate is linked to J2J98_15030 [dctB]/J2J98_17405 [dctB] (relation type not given).
The complex of J2J98_03175 [cheA]/J2J98_17900 [cheA] + J2J98_02015 [mcp] group (J2J98_02015 [mcp], J2J98_02030 [mcp], J2J98_02170 [mcp], J2J98_02555 [mcp], J2J98_03160 [mcp], J2J98_03540 [mcp], J2J98_03545 [mcp], J2J98_04360 [mcp], J2J98_04465 [mcp], J2J98_05730 [mcp], J2J98_06275 [mcp], J2J98_11850 [mcp], J2J98_12795 [mcp], J2J98_14270 [mcp], J2J98_17640 [mcp], J2J98_17880 [mcp], J2J98_17885 [mcp], J2J98_17890 [mcp], J2J98_21085 [mcp], J2J98_21215 [mcp], J2J98_23400 [mcp]) + J2J98_03180 [cheW] group (J2J98_03180 [cheW], J2J98_14275 [cheW], J2J98_17875 [cheW], J2J98_17895 [cheW], J2J98_19610 [cheW]) activates cheY1 group (cheY1, J2J98_03195 [cheY], J2J98_16835 [cheY], J2J98_17905 [cheY]) and cheB/J2J98_17865 [cheB]/J2J98_29685 [cheB] by phosphorylation.
cheB/J2J98_17865 [cheB]/J2J98_29685 [cheB] inhibits J2J98_02015 [mcp] group by demethylation.
cheR/J2J98_17870 [cheR] activates J2J98_02015 [mcp] group by methylation.
J2J98_06475 [pleC]/J2J98_12230 [pleC] activates J2J98_08135 [pleD] by phosphorylation.
J2J98_08135 [pleD] is linked to 3',5'-Cyclic diGMP (relation type not given).
J2J98_06265 [divJ] activates J2J98_08135 [pleD] by phosphorylation.
J2J98_11660 [cckA] activates J2J98_16840 [chpT] by phosphorylation.

[Genes]
ccoN (J2J98_27705): cytochrome-c oxidase, cbb3-type subunit I [K00404; EC 7.1.1.9]
ccoN (J2J98_28640): cytochrome-c oxidase, cbb3-type subunit I [K00404; EC 7.1.1.9]
ccoO (J2J98_27700): cytochrome c oxidase cbb3-type subunit II [K00405]
ccoO (J2J98_28635): cytochrome c oxidase cbb3-type subunit II [K00405]
ccoP (J2J98_27690): cytochrome c oxidase cbb3-type subunit III [K00406]
J2J98_28630: CcoQ/FixQ family Cbb3-type cytochrome c oxidase assembly chaperone [K00407]
petA (J2J98_15320): ubiquinol-cytochrome c reductase iron-sulfur subunit [K00411; EC 7.1.1.8]
J2J98_15315: cytochrome b N-terminal domain-containing protein [K00412]
cheR (J2J98_03185): protein-glutamate O-methylesterase CheR [K00575; EC 2.1.1.80]
J2J98_17870: chemotaxis protein CheR [K00575; EC 2.1.1.80]
J2J98_02710: acetyl-CoA C-acetyltransferase [K00626; EC 2.3.1.9]
J2J98_20435: acetyl-CoA C-acetyltransferase [K00626; EC 2.3.1.9]
J2J98_22160: thiolase family protein [K00626; EC 2.3.1.9]
J2J98_26370: thiolase family protein [K00626; EC 2.3.1.9]
J2J98_28080: acetyl-CoA C-acyltransferase [K00626; EC 2.3.1.9]
J2J98_01910: [protein-PII] uridylyltransferase [K00990; EC 2.7.7.59]
J2J98_26355: CoA transferase subunit A [K01034; EC 2.8.3.8, 2.8.3.9]
J2J98_00365: glycosyl hydrolase family 5 [K01179; EC 3.2.1.4]
J2J98_01150: glycoside hydrolase family 5 protein [K01179; EC 3.2.1.4]
J2J98_11585: glutaminase [K01425; EC 3.5.1.2]
J2J98_16120: beta-lactamase [K01467; EC 3.5.2.6]
kdpA (J2J98_25075): potassium-transporting ATPase potassium-binding subunit [K01546]
kdpB (J2J98_25070): potassium-transporting ATPase subunit KdpB [K01547; EC 7.2.2.6]
kdpC (J2J98_25065): potassium-transporting ATPase KdpC subunit [K01548]
J2J98_20785: CoA ester lyase [K01644; EC 4.1.3.34]
J2J98_28035: CoA ester lyase [K01644; EC 4.1.3.34]
J2J98_03525: glutamine synthetase [K01915; EC 6.3.1.2]
J2J98_06580: glutamine synthetase [K01915; EC 6.3.1.2]
glnA (J2J98_10535): type I glutamate--ammonia ligase [K01915; EC 6.3.1.2]
J2J98_14575: glutamine synthetase [K01915; EC 6.3.1.2]
J2J98_15630: glutamine synthetase beta-grasp domain-containing protein [K01915; EC 6.3.1.2]
glnT (J2J98_25880): type III glutamate--ammonia ligase [K01915; EC 6.3.1.2]
glnA (J2J98_26155): type I glutamate--ammonia ligase [K01915; EC 6.3.1.2]
J2J98_06855: polysaccharide biosynthesis/export family protein [K01991]
J2J98_02475: substrate-binding domain-containing protein [K02040]
J2J98_07775: COX15/CtaA family protein [K02259; EC 1.17.99.9]
cpaB (J2J98_01035): pilus assembly protein CpaB [K02279]
cpaB (J2J98_25305): pilus assembly protein CpaB [K02279]
J2J98_25335: pilus assembly protein [K02282]
J2J98_01055: CpaF family protein [K02283; EC 7.4.2.8]
J2J98_21455: CpaF family protein [K02283; EC 7.4.2.8]
tadA (J2J98_21495): Flp pilus assembly complex ATPase component TadA [K02283; EC 7.4.2.8]
J2J98_25345: CpaF family protein [K02283; EC 7.4.2.8]
dnaA (J2J98_01765): chromosomal replication initiator protein [K02313]
J2J98_03335: flagellin [K02406]
J2J98_08135: PleD family two-component system response regulator [K02488; EC 2.7.7.65]
motA (J2J98_03250): flagellar motor stator protein MotA [K02556]
nifA (J2J98_26665): Nif-specific regulatory protein [K02584]
J2J98_01025: Flp family type IVb pilin [K02651]
J2J98_19130: Flp family type IVb pilin [K02651]
rpoN (J2J98_01995): RNA polymerase sigma-54 factor [K03092]
rpoN (J2J98_27665): RNA polymerase sigma-54 factor [K03092]
J2J98_02015: methyl-accepting chemotaxis protein [K03406]
J2J98_02030: methyl-accepting chemotaxis protein [K03406]
J2J98_02170: methyl-accepting chemotaxis protein [K03406]
J2J98_02555: methyl-accepting chemotaxis protein [K03406]
J2J98_03160: methyl-accepting chemotaxis protein [K03406]
J2J98_03540: methyl-accepting chemotaxis protein [K03406]
J2J98_03545: methyl-accepting chemotaxis protein [K03406]
J2J98_04360: methyl-accepting chemotaxis protein [K03406]
J2J98_04465: methyl-accepting chemotaxis protein [K03406]
J2J98_05730: methyl-accepting chemotaxis protein [K03406]
J2J98_06275: methyl-accepting chemotaxis protein [K03406]
J2J98_11850: methyl-accepting chemotaxis protein [K03406]
J2J98_12795: methyl-accepting chemotaxis protein [K03406]
J2J98_14270: methyl-accepting chemotaxis protein [K03406]
J2J98_17640: methyl-accepting chemotaxis protein [K03406]
J2J98_17880: methyl-accepting chemotaxis protein [K03406]
J2J98_17885: methyl-accepting chemotaxis protein [K03406]
J2J98_17890: methyl-accepting chemotaxis protein [K03406]
J2J98_21085: methyl-accepting chemotaxis protein [K03406]
J2J98_21215: methyl-accepting chemotaxis protein [K03406]
J2J98_23400: methyl-accepting chemotaxis protein [K03406]
J2J98_03175: chemotaxis protein CheA [K03407; EC 2.7.13.3]
J2J98_17900: chemotaxis protein CheA [K03407; EC 2.7.13.3]
J2J98_03180: purine-binding chemotaxis protein CheW [K03408]
J2J98_14275: purine-binding chemotaxis protein CheW [K03408]
J2J98_17875: purine-binding chemotaxis protein CheW [K03408]
J2J98_17895: purine-binding chemotaxis protein CheW [K03408]
J2J98_19610: purine-binding chemotaxis protein CheW [K03408]
cheB (J2J98_03190): protein-glutamate O-methylesterase CheB [K03412; EC 3.1.1.61, 3.5.1.44]
J2J98_17865: chemotaxis response regulator protein-glutamate methylesterase [K03412; EC 3.1.1.61, 3.5.1.44]
J2J98_29685: chemotaxis protein CheB [K03412; EC 3.1.1.61, 3.5.1.44]
cheY1 (J2J98_03170): chemotaxis response regulator CheY1 [K03413]
J2J98_03195: two-component system, chemotaxis family, chemotaxis protein CheY [K03413]
J2J98_16835: two-component system, chemotaxis family, chemotaxis protein CheY [K03413]
J2J98_17905: two-component system, chemotaxis family, chemotaxis protein CheY [K03413]
J2J98_05515: DegQ family serine endoprotease [K04771; EC 3.4.21.107]
J2J98_06455: Do family serine endopeptidase [K04771; EC 3.4.21.107]
J2J98_14085: DegQ family serine endoprotease [K04771; EC 3.4.21.107]
uraH (J2J98_15795): hydroxyisourate hydrolase [K07127; EC 3.5.2.17]
msrP (J2J98_08480): methionine sulfoxide reductase catalytic subunit [K07147; EC 1.8.-.-]
phoR (J2J98_02470): phosphate regulon sensor histidine kinase PhoR [K07636; EC 2.7.13.3]
J2J98_15165: HAMP domain-containing protein [K07638; EC 2.7.13.3]
J2J98_25060: sensor histidine kinase KdpD [K07646; EC 2.7.13.3]
J2J98_18255: sensor histidine kinase N-terminal domain-containing protein [K07649; EC 2.7.13.3]
phoB (J2J98_02500): two-component system, OmpR family, phosphate regulon response regulator PhoB [K07657]
J2J98_10075: nitrogen regulation protein NR(II) [K07708; EC 2.7.13.3]
ntrC (J2J98_10080): two-component system, NtrC family, nitrogen regulation response regulator GlnG [K07712]
J2J98_06475: PAS-domain containing protein [K07716; EC 2.7.13.3]
J2J98_12230: HAMP domain-containing histidine kinase [K07716; EC 2.7.13.3]
J2J98_06515: efflux RND transporter permease subunit [K07788]
J2J98_17390: tripartite tricarboxylate transporter TctB family protein [K07794]
J2J98_00685: cytochrome c family protein [K08738]
J2J98_13155: cytochrome c family protein [K08738]
J2J98_15030: sensor histidine kinase [K10125; EC 2.7.13.3]
J2J98_17405: sensor histidine kinase [K10125; EC 2.7.13.3]
J2J98_06265: HAMP domain-containing histidine kinase [K11357; EC 2.7.13.3]
J2J98_11040: TRAP transporter substrate-binding protein [K11688]
J2J98_21870: sialic acid TRAP transporter substrate-binding protein SiaP [K11688]
J2J98_11030: TRAP transporter large permease subunit [K11690]
J2J98_11660: response regulator [K13587; EC 2.7.13.3]
J2J98_16840: histidine phosphotransferase [K13588]
J2J98_10090: PAS domain-containing sensor histidine kinase [K13598; EC 2.7.13.3]
mprF (J2J98_17690): bifunctional lysylphosphatidylglycerol flippase/synthetase MprF [K14205; EC 2.3.2.3]
J2J98_00175: sensor histidine kinase [K14980; EC 2.7.13.3]
J2J98_00285: ActS/PrrB/RegB family redox-sensitive histidine kinase [K15011; EC 2.7.13.3]
J2J98_07760: exopolysaccharide transport family protein [K16692; EC 2.7.10.3]
msrQ (J2J98_08475): methionine sulfoxide reductase heme-binding subunit [K17247]
J2J98_20020: low molecular weight phosphotyrosine protein phosphatase [K25307; EC 3.1.3.48]

This pathway is Two-component system - Rhizobium bangladeshense.
KEGG pathway rban02020
Class: Environmental Information Processing > Signal transduction
